UMP biosynthesis via de novo pathway in Cupriavidus alkaliphilus

Class: Pyrimidine metabolism. Proteins placed by automatic annotation (unreviewed entries).

Sub-pathway: (S)-dihydroorotate from bicarbonate
Step 1 of 3: carbamoyl-phosphate synthase (glutamine-hydrolyzing) (EC 6.3.5.5); glutaminase (EC 3.5.1.2). Genes: carA (FHX61_000871, A0A7W4YNZ0)
  hydrogencarbonate + L-glutamine + 2 ATP + H2O = carbamoyl phosphate + L-glutamate + 2 ADP + phosphate + 2 H(+) [RHEA:18633]
  L-glutamine + H2O = L-glutamate + NH4(+) [RHEA:15889]
Step 1 of 3: carbamoyl-phosphate synthase (glutamine-hydrolyzing) (EC 6.3.5.5); carbamoyl-phosphate synthase (ammonia) (EC 6.3.4.16). Genes: carB (FHX61_000873, A0A7W4V718)
  hydrogencarbonate + L-glutamine + 2 ATP + H2O = carbamoyl phosphate + L-glutamate + 2 ADP + phosphate + 2 H(+) [RHEA:18633]
  hydrogencarbonate + NH4(+) + 2 ATP = carbamoyl phosphate + 2 ADP + phosphate + 2 H(+) [RHEA:18029]
Step 2 of 3: aspartate carbamoyltransferase (EC 2.1.3.2). Genes: pyrB (FHX61_000379, A0A7W4V671)
  carbamoyl phosphate + L-aspartate = N-carbamoyl-L-aspartate + phosphate + H(+) [RHEA:20013]
Step 3 of 3: dihydroorotase (EC 3.5.2.3). Genes: pyrC (FHX61_003467, A0A7W4VCL6)
  (S)-dihydroorotate + H2O = N-carbamoyl-L-aspartate + H(+) [RHEA:24296]

Sub-pathway: orotate from (S)-dihydroorotate (quinone route)
Step 1 of 1: dihydroorotate dehydrogenase (quinone) (EC 1.3.5.2). Genes: pyrD (FHX61_002700, A0A329AW94)
  (S)-dihydroorotate + a quinone = orotate + a quinol [RHEA:30187]

Sub-pathway: UMP from orotate
Step 1 of 2: orotate phosphoribosyltransferase (EC 2.4.2.10). Genes: pyrE (FHX61_005871, A0A7W4VHF0)
  orotidine 5'-phosphate + diphosphate = orotate + 5-phospho-alpha-D-ribose 1-diphosphate [RHEA:10380]
Step 2 of 2: orotidine-5'-phosphate decarboxylase (EC 4.1.1.23). Genes: pyrF (FHX61_000134, A0A7W4U1P2)
  orotidine 5'-phosphate + H(+) = UMP + CO2 [RHEA:11596]
